# Protein modification > glycosylation > N-linked glycosylation > dolichol-phosphate-linked oligosaccharide precursor assembly > alpha-1,2-mannosyltransferase (ALG9)

Organism: Capsicum annuum
Source: MapMan bin assignment (PLAZA 5.0)

Genes assigned to this bin (1):
- CAN.G162.8

Identifier: 18.1.1.4.8
Parent bin: Protein modification > glycosylation > N-linked glycosylation > dolichol-phosphate-linked oligosaccharide precursor assembly
